Toluene degradation - Polynucleobacter paludilacus
KEGG pathway ppal00623
Organism: Polynucleobacter paludilacus (Prokaryotes > Bacteria > Betaproteobacteria > Polynucleobacter)
Genes are placed on KEGG's reference pathway by orthology. The organism may not use every step.
Class: Metabolism > Xenobiotics biodegradation and metabolism

[Reactions]
* 3-Chloro-2-methyldienelactone => 3-Chloro-2-methylmaleylacetate. 3-Chloro-2-methyldienelactone + H2O <=> 3-Chloro-2-methylmaleylacetate (R09220, EC 3.1.1.45). Catalysed by carboxymethylenebutenolidase: AOC06_07050, AOC06_03640.
* 2-Chloro-5-methyl-cis-dienelactone => 2-Chloro-5-methylmaleylacetate. 2-Chloro-5-methyl-cis-dienelactone + H2O <=> 2-Chloro-5-methylmaleylacetate (R09222, EC 3.1.1.45). Catalysed by carboxymethylenebutenolidase: AOC06_07050, AOC06_03640.
